Cysteine and methionine metabolism - Companilactobacillus heilongjiangensis
KEGG pathway lhi00270
Organism: Companilactobacillus heilongjiangensis (Prokaryotes > Bacteria > Bacilli > Companilactobacillus)
The steps and any description are KEGG's general ones. This genome's genes are matched to them by orthology.
Class: Metabolism > Amino acid metabolism

## Cysteine biosynthesis, serine => cysteine (module M00021, complete in this genome)
(1) L-Serine <=> O-Acetyl-L-serine. L-Serine + Acetyl-CoA <=> O-Acetyl-L-serine + CoA (R00586, EC 2.3.1.30). Catalysed by serine O-acetyltransferase: JP39_08605.
(2) O-Acetyl-L-serine + Hydrogen sulfide => L-Cysteine. O-Acetyl-L-serine + Hydrogen sulfide <=> L-Cysteine + Acetate (R00897, EC 2.5.1.47). Catalysed by cysteine synthase: JP39_08610.

## Methionine biosynthesis, aspartate => homoserine => methionine (module M00017, partly present)
(1) L-Aspartate => 4-Phospho-L-aspartate. ATP + L-Aspartate <=> ADP + 4-Phospho-L-aspartate (R00480, EC 2.7.2.4). Catalysed by aspartate kinase: JP39_02185, JP39_07715.
(2) 4-Phospho-L-aspartate => L-Aspartate 4-semialdehyde. L-Aspartate 4-semialdehyde + Orthophosphate + NADP+ <=> 4-Phospho-L-aspartate + NADPH + H+ (R02291, EC 1.2.1.11). Catalysed by aspartate-semialdehyde dehydrogenase: JP39_07670.
(3) L-Aspartate 4-semialdehyde <=> L-Homoserine. L-Homoserine + NAD+ <=> L-Aspartate 4-semialdehyde + NADH + H+ (R01773, EC 1.1.1.3). Catalysed by homoserine dehydrogenase: JP39_02180. Alternatively: L-Homoserine + NADP+ <=> L-Aspartate 4-semialdehyde + NADPH + H+ (R01775, EC 1.1.1.3). Catalysed by homoserine dehydrogenase: JP39_02180.
(4) L-Homoserine <=> O-Succinyl-L-homoserine. Reaction R01777. No gene is listed for this step.
(5) O-Succinyl-L-homoserine => L-Cystathionine. Reaction R03260. No gene is listed for this step.
(6) From the product of step 3: L-Homoserine => O-Phospho-L-homoserine. ATP + L-Homoserine <=> ADP + O-Phospho-L-homoserine (R01771, EC 2.7.1.39). Catalysed by homoserine kinase: JP39_02170.
(7) O-Phospho-L-homoserine => L-Cystathionine. Reaction R13363. No gene is listed for this step.
(8) L-Cystathionine => L-Homocysteine. L-Cystathionine + H2O <=> L-Homocysteine + Ammonia + Pyruvate (R01286, EC 4.4.1.13). Catalysed by cysteine-S-conjugate beta-lyase: JP39_06925; cysteine-S-conjugate beta-lyase: JP39_04080, JP39_12300.
(9) L-Homocysteine => L-Methionine. Reaction R00946 or R04405. No gene is listed for this step.

## Cysteine biosynthesis, methionine => cysteine (module M00609, partly present)
(1) L-Methionine => S-Adenosyl-L-methionine. Orthophosphate + Diphosphate + S-Adenosyl-L-methionine <=> ATP + L-Methionine + H2O (R00177, EC 2.5.1.6). Catalysed by S-adenosylmethionine synthetase: JP39_07615.
(2) S-Adenosyl-L-methionine => S-Adenosyl-L-homocysteine. Reaction R10404. No gene is listed for this step.
(3) S-Adenosyl-L-homocysteine => S-Ribosyl-L-homocysteine. S-Adenosyl-L-homocysteine + H2O <=> S-Ribosyl-L-homocysteine + Adenine (R00194, EC 3.2.2.9). Catalysed by adenosylhomocysteine nucleosidase: JP39_04705.
(4) S-Ribosyl-L-homocysteine => L-Homocysteine. S-Ribosyl-L-homocysteine <=> (S)-4,5-Dihydroxypentane-2,3-dione + L-Homocysteine (R01291, EC 4.4.1.21). Catalysed by S-ribosylhomocysteine lyase: JP39_06935.
(5) L-Homocysteine => L-Cystathionine. Reaction R10305. No gene is listed for this step.
(6) L-Cystathionine <=> L-Cysteine. Reaction R01001. No gene is listed for this step.

## Further reactions
- 5'-Methylthioadenosine => 5-Methylthio-D-ribose. 5'-Methylthioadenosine + H2O <=> Adenine + 5-Methylthio-D-ribose (R01401, EC 3.2.2.9). Catalysed by adenosylhomocysteine nucleosidase: JP39_04705.
- L-Homocysteine => L-Methionine. S-Methyl-L-methionine + L-Homocysteine <=> 2 L-Methionine (R11063, EC 2.1.1.10). Catalysed by homocysteine S-methyltransferase: JP39_00410.
- 2-Oxobutanoate <=> (S)-2-Aminobutanoate. (S)-2-Aminobutanoate + 2-Oxoglutarate <=> 2-Oxobutanoate + L-Glutamate (R10991, EC 2.6.1.42). Catalysed by branched-chain amino acid aminotransferase: JP39_08740.
- L-Cysteine <=> Pyruvate. L-Cysteine + H2O <=> Hydrogen sulfide + Pyruvate + Ammonia (R00782, EC 4.4.1.13). Catalysed by cysteine-S-conjugate beta-lyase: JP39_06925; cysteine-S-conjugate beta-lyase: JP39_04080, JP39_12300.
- Mercaptopyruvate => 3-Mercaptolactate. 3-Mercaptolactate + NAD+ <=> Mercaptopyruvate + NADH + H+ (R03104, EC 1.1.1.27). Catalysed by L-lactate dehydrogenase: JP39_00840, JP39_00850, ldh (JP39_01730).
- L-Cystine => Thiocysteine. L-Cystine + H2O <=> Pyruvate + Ammonia + Thiocysteine (R02408, EC 4.4.1.13). Catalysed by cysteine-S-conjugate beta-lyase: JP39_06925; cysteine-S-conjugate beta-lyase: JP39_04080, JP39_12300.
- L-Serine => Dehydroalanine. L-Serine <=> Dehydroalanine + H2O (R00590, EC 4.3.1.17). Catalysed by L-serine dehydratase: JP39_10175, JP39_10180.
- O-Phospho-L-serine <=> 3-Phosphonooxypyruvate. O-Phospho-L-serine + 2-Oxoglutarate <=> 3-Phosphonooxypyruvate + L-Glutamate (R04173, EC 2.6.1.52). Catalysed by phosphoserine aminotransferase: JP39_06740.
- 3-Phosphonooxypyruvate <=> 3-Phospho-D-glycerate. 3-Phospho-D-glycerate + NAD+ <=> 3-Phosphonooxypyruvate + NADH + H+ (R01513, EC 1.1.1.95). Catalysed by D-3-phosphoglycerate dehydrogenase / 2-oxoglutarate reductase: JP39_01375, JP39_06735.
- O-Phospho-L-serine => L-Cysteine. O-Phospho-L-serine + Hydrogen sulfide <=> L-Cysteine + Orthophosphate (R07274, EC 2.5.1.47). Catalysed by cysteine synthase: JP39_08610.
- L-Methionine S-oxide => L-Methionine. L-Methionine + Thioredoxin disulfide + H2O <=> L-Methionine S-oxide + Thioredoxin (R02025, EC 1.8.4.14). Catalysed by L-methionine (R)-S-oxide reductase: JP39_06780.

## Modules complete in this genome
- Cysteine biosynthesis, serine => cysteine (M00021)
